One subsystem of Path2Models BMID000000141097, a genome-scale metabolic model of Haloarcula marismortui (strain ATCC 43049 / DSM 3752 / JCM 8966 / VKM B-1809): 29 reactions and 55 genes.
The model assigns no subsystems; reactions are grouped by the KEGG pathway of their KEGG reaction, so a group may be only a fragment of its pathway. Arrows are two-way because the pipeline did not curate directions.

reaction | equation | compartment | EC | gene rule | PMID
5-phosphoribosylamine:diphosphate phospho-alpha-D-ribosyltransferase (glutamate-amidating) | H2O + L-glutamine zwitterion + 5-phosphoribosyl diphosphate ⇌ diphosphate(3-) + 5-phosphonato-D-ribosylaminium(1-) + L-glutamate | intracellular | 2.4.2.14 | purF [rrnAC0797] or MetaCyc_GJDH_708_MONOMER | -
hydrogen-carbonate:L-glutamine amido-ligase (ADP-forming, carbamate-phosphorylating) | H2O + 2 ATP + L-glutamine zwitterion + bicarbonate ⇌ 2 H(+) + carbamoyl phosphate(2-) + 2 ADP + L-glutamate + phosphate | intracellular | 6.3.5.5 | carB [rrnAC3360] or carA [rrnAC3363] or MetaCyc_GJDH_3774_MONOMER or MetaCyc_GJDH_3021_MONOMER or MetaCyc_GJDH_3024_MONOMER | -
carbamoyl-phosphate:L-aspartate carbamoyltransferase | H(+) + N-carbamoyl-L-aspartate(2-) + phosphate ⇌ carbamoyl phosphate(2-) + L-aspartate(1-) | intracellular | 2.1.3.2 | pyrI [rrnAC1224] or pyrB [rrnAC1225] or MetaCyc_GJDH_1098_MONOMER or MetaCyc_GJDH_1099_MONOMER | -
IMP:L-aspartate ligase (GDP-forming) | H(+) + IMP(2-) + L-aspartate(1-) + GTP ⇌ 2 H(+) + GDP(2-) + N(6)-(1,2-dicarboxylatoethyl)-AMP(4-) + phosphate | intracellular | 6.3.4.4 | RR_RS09690 [rrnAC1283] or MetaCyc_GJDH_1154_MONOMER | -
N6-(1,2-dicarboxyethyl)AMP AMP-lyase (fumarate-forming) | AMP + fumarate(2-) ⇌ N(6)-(1,2-dicarboxylatoethyl)-AMP(4-) | intracellular | 4.3.2.2 | purB [rrnAC0192] or MetaCyc_GJDH_174_MONOMER | -
L-aspartate:L-glutamine amido-ligase (AMP-forming) | H2O + ATP + L-glutamine zwitterion + L-aspartate(1-) ⇌ H(+) + diphosphate(3-) + AMP + L-asparagine zwitterion + L-glutamate | intracellular | 6.3.5.4 | RR_RS10010 [rrnAC1359] or RR_RS19195 [rrnAC3420] or gltB [rrnAC0169] or MetaCyc_GJDH_1224_MONOMER | -
L-Asparagine amidohydrolase | NH4(+) + L-aspartate(1-) ⇌ L-asparagine zwitterion + H2O | intracellular | 3.5.1.1, 3.5.1.38, 3.5.5.4 | RR_RS19195 [rrnAC3420] or RR_RS10010 [rrnAC1359] or MetaCyc_GJDH_3072_MONOMER or MetaCyc_GJDH_3093_MONOMER | -
L-aspartate:ammonia ligase (AMP-forming) | H(+) + diphosphate(3-) + AMP + L-asparagine zwitterion ⇌ NH4(+) + ATP + L-aspartate(1-) | intracellular | 6.3.1.1, 6.3.5.4 | RR_RS10010 [rrnAC1359] or RR_RS19195 [rrnAC3420] or MetaCyc_GJDH_1224_MONOMER | -
L-Aspartic acid:oxygen oxidoreductase (deaminating) | H2O + dioxygen + L-aspartate(1-) ⇌ NH4(+) + hydrogen peroxide + oxaloacetate | intracellular | 1.4.3.15, 1.4.3.16, 1.4.3.2 | RR_RS19140 [rrnAC3409] | -
L-glutamate:NAD+ oxidoreductase (deaminating) | H2O + NAD(+) + L-glutamate ⇌ H(+) + NADH(2-) + NH4(+) + 2-oxoglutarate | intracellular | 1.4.1.2, 1.4.1.3, 1.4.1.4 | gdhB [pNG7157] or gdhB [rrnAC0384] or RR_RS07425 [rrnAC0775] or gltB [rrnAC0169] or RR_RS10375 [rrnAC1434] or RR_RS19525 [rrnAC3495] or RR_RS20600 [rrnB0206] | -
L-Aspartate:2-oxoglutarate aminotransferase | oxaloacetate + L-glutamate ⇌ 2-oxoglutarate + L-aspartate(1-) | intracellular | 2.6.1.1 | RR_RS10375 [rrnAC1434] or RR_RS19525 [rrnAC3495] or RR_RS20600 [rrnB0206] or MetaCyc_GJDH_2735_MONOMER or MetaCyc_GJDH_3729_MONOMER or MetaCyc_GJDH_612_MONOMER or MetaCyc_GJDH_1126_MONOMER or MetaCyc_GJDH_1297_MONOMER or MetaCyc_GJDH_3139_MONOMER | -
L-Glutamate:NADP+ oxidoreductase (transaminating) | H(+) + 2-oxoglutarate + L-glutamine zwitterion + NADPH ⇌ NADP(+) + 2 L-glutamate | intracellular | 1.4.1.13 | gltB [rrnAC0169] or gdhB [pNG7157] or gdhB [rrnAC0384] or RR_RS07425 [rrnAC0775] or RR_RS10375 [rrnAC1434] or RR_RS19525 [rrnAC3495] or RR_RS20600 [rrnB0206] or RR_RS10010 [rrnAC1359] or MetaCyc_GJDH_154_MONOMER | -
L-glutamate:NAD+ oxidoreductase (transaminating) | H(+) + NADH(2-) + 2-oxoglutarate + L-glutamine zwitterion ⇌ NAD(+) + 2 L-glutamate | intracellular | 1.4.1.14 | gltB [rrnAC0169] or gdhB [pNG7157] or gdhB [rrnAC0384] or RR_RS07425 [rrnAC0775] or RR_RS10375 [rrnAC1434] or RR_RS19525 [rrnAC3495] or RR_RS20600 [rrnB0206] or RR_RS10010 [rrnAC1359] | -
L-Glutamate:NADP+ oxidoreductase (deaminating) | H2O + NADP(+) + L-glutamate ⇌ H(+) + NH4(+) + 2-oxoglutarate + NADPH | intracellular | 1.4.1.13, 1.4.1.2, 1.4.1.3, 1.4.1.4 | gdhB [pNG7157] or gdhB [rrnAC0384] or RR_RS07425 [rrnAC0775] or gltB [rrnAC0169] or RR_RS10375 [rrnAC1434] or RR_RS19525 [rrnAC3495] or RR_RS20600 [rrnB0206] or MetaCyc_GJDH_154_MONOMER or MetaCyc_GJDH_345_MONOMER or MetaCyc_GJDH_688_MONOMER or MetaCyc_GJDH_3332_MONOMER | -
4-aminobutanoate:2-oxoglutarate aminotransferase | 4-oxobutanoate + L-glutamate ⇌ 4-aminobutanoate + 2-oxoglutarate | intracellular | 2.6.1.19 | RR_RS05725 [rrnAC0382] or MetaCyc_GJDH_343_MONOMER | -
4-aminobutyrate transaminase (pyruvate dependent) | 4-oxobutanoate + L-alanine zwitterion ⇌ 4-aminobutanoate + pyruvate | intracellular | 2.6.1.-, 2.6.1.96 | RR_RS05725 [rrnAC0382] | -
L-Alanine:glyoxylate aminotransferase | pyruvate + glycine ⇌ L-alanine zwitterion + glyoxylate | intracellular | 2.6.1.44 | RR_RS12895 [rrnAC1999] | -
L-Alanine:2-oxoglutarate aminotransferase | pyruvate + L-glutamate ⇌ 2-oxoglutarate + L-alanine zwitterion | intracellular | 2.6.1.2 | RR_RS12895 [rrnAC1999] or RR_RS10375 [rrnAC1434] or RR_RS19525 [rrnAC3495] or RR_RS20600 [rrnB0206] | -
L-Alanine:NAD+ oxidoreductase (deaminating) | H2O + L-alanine zwitterion + NAD(+) ⇌ H(+) + NADH(2-) + NH4(+) + pyruvate | intracellular | 1.4.1.1 | RR_RS12895 [rrnAC1999] | -
Succinate-semialdehyde:NAD+ oxidoreductase | 2 H(+) + NADH(2-) + succinate(2-) ⇌ 4-oxobutanoate + H2O + NAD(+) | intracellular | 1.2.1.16, 1.2.1.24 | RR_RS20645 [rrnB0219] | -
(S)-1-pyrroline-5-carboxylate:NAD+ oxidoreductase | 2 H2O + (S)-1-pyrroline-5-carboxylate + NAD(+) ⇌ H(+) + NADH(2-) + L-glutamate | intracellular | 1.5.1.-, 1.5.1.12 | - | -
L-Glutamate:ammonia ligase (ADP-forming) | H(+) + L-glutamine zwitterion + ADP + phosphate ⇌ NH4(+) + ATP + L-glutamate | intracellular | 6.3.1.2 | glnA [rrnAC2780] or MetaCyc_GJDH_2499_MONOMER | -
L-glutamine:D-fructose-6-phosphate isomerase (deaminating) | L-glutamine zwitterion + beta-D-fructofuranose 6-phosphate(2-) ⇌ 2-ammonio-2-deoxy-D-glucopyranose 6-phosphate(1-) + L-glutamate | intracellular | 2.6.1.16 | rrnAC1587 or glmS [rrnAC3235] or RR_RS06090 [rrnAC0470] or MetaCyc_GJDH_1443_MONOMER or MetaCyc_GJDH_2904_MONOMER | -
L-Glutamine amidohydrolase | H2O + L-glutamine zwitterion ⇌ NH4(+) + L-glutamate | intracellular | 1.4.1.13, 1.4.7.1, 3.5.1.2, 3.5.1.38, 4.3.3.6, 6.3.5.4, 6.3.5.5 | glnA [rrnAC2780] or MetaCyc_GJDH_3774_MONOMER or MetaCyc_GJDH_1577_MONOMER or MetaCyc_GJDH_154_MONOMER or MetaCyc_GJDH_1224_MONOMER or MetaCyc_GJDH_3021_MONOMER or MetaCyc_GJDH_3024_MONOMER | -
Carbon-dioxide:ammonia ligase (ADP-forming,carbamate-phosphorylating) | 3 H(+) + carbamoyl phosphate(2-) + 2 ADP + phosphate ⇌ CO(2) + NH4(+) + H2O + 2 ATP | intracellular | 6.3.4.16 | MetaCyc_GJDH_3774_MONOMER or MetaCyc_GJDH_2_MONOMER | -
Succinate-semialdehyde:NADP+ oxidoreductase | 2 H(+) + succinate(2-) + NADPH ⇌ 4-oxobutanoate + H2O + NADP(+) | intracellular | 1.2.1.16, 1.2.1.79 | RR_RS20645 [rrnB0219] or MetaCyc_GJDH_3739_MONOMER | -
L-alanine:oxaloacetate aminotransferase | pyruvate + L-aspartate(1-) ⇌ L-alanine zwitterion + oxaloacetate | intracellular | 2.6.1.12 | RR_RS12895 [rrnAC1999] | -
L-Citrulline:L-aspartate ligase (AMP-forming) | H(+) + diphosphate(3-) + AMP + (N(omega)-L-arginino)succinate(1-) ⇌ L-citrulline zwitterion + ATP + L-aspartate(1-) | intracellular | 6.3.4.5 | RR_RS15980 [rrnAC2683] or MetaCyc_GJDH_2414_MONOMER | -
2-(Nomega-L-arginino)succinate arginine-lyase (fumarate-forming) | L-argininium(1+) + fumarate(2-) ⇌ (N(omega)-L-arginino)succinate(1-) | intracellular | 4.3.2.1 | argH [rrnAC2681] or MetaCyc_GJDH_2413_MONOMER | -

Genes: purF, MetaCyc_GJDH_708_MONOMER, purB, MetaCyc_GJDH_174_MONOMER, RR_RS09690, MetaCyc_GJDH_1154_MONOMER, carB, carA, MetaCyc_GJDH_3774_MONOMER, MetaCyc_GJDH_3021_MONOMER, MetaCyc_GJDH_3024_MONOMER, pyrI, pyrB, MetaCyc_GJDH_1098_MONOMER, MetaCyc_GJDH_1099_MONOMER, RR_RS10010, RR_RS19195, gltB, MetaCyc_GJDH_1224_MONOMER, MetaCyc_GJDH_3072_MONOMER, MetaCyc_GJDH_3093_MONOMER, RR_RS19140, RR_RS10375, RR_RS19525, RR_RS20600, MetaCyc_GJDH_2735_MONOMER, MetaCyc_GJDH_3729_MONOMER, MetaCyc_GJDH_612_MONOMER, MetaCyc_GJDH_1126_MONOMER, MetaCyc_GJDH_1297_MONOMER, MetaCyc_GJDH_3139_MONOMER, RR_RS15980, MetaCyc_GJDH_2414_MONOMER, argH, MetaCyc_GJDH_2413_MONOMER, RR_RS12895, RR_RS20645, MetaCyc_GJDH_3739_MONOMER, gdhB, RR_RS07425, MetaCyc_GJDH_154_MONOMER, MetaCyc_GJDH_345_MONOMER, MetaCyc_GJDH_688_MONOMER, MetaCyc_GJDH_3332_MONOMER, RR_RS05725, MetaCyc_GJDH_343_MONOMER, glnA, MetaCyc_GJDH_2499_MONOMER, rrnAC1587, glmS, RR_RS06090, MetaCyc_GJDH_1443_MONOMER, MetaCyc_GJDH_2904_MONOMER, MetaCyc_GJDH_1577_MONOMER, MetaCyc_GJDH_2_MONOMER

Subsystem: Alanine, aspartate and glutamate metabolism